Organism: Trametes coccinea BRFM310. Proteins placed by automatic annotation (unreviewed entries).

Other members. Genes: PYCCODRAFT_1462467 (A0A1Y2I5F7), PYCCODRAFT_408613 (A0A1Y2IN25), PYCCODRAFT_1435501 (A0A1Y2IQL0), PYCCODRAFT_1357629 (A0A1Y2J3U5)

Pathway: L-arabinan degradation (glycan metabolism) in Trametes coccinea BRFM310.
